Organism: Marchantia polymorpha
Source: MapMan bin assignment (MapMan store resource 538)

Genes assigned to this bin (1):
- mapoly0078s0021

MapMan bin: Protein homeostasis > ubiquitin-proteasome system > membrane-associated protein degradation > ER-associated protein degradation (ERAD) > substrate extraction > substrate-to-CDC48 bridging factor (PUX1)
Identifier: 19.2.4.2.2.1
Parent bin: Protein homeostasis > ubiquitin-proteasome system > membrane-associated protein degradation > ER-associated protein degradation (ERAD) > substrate extraction
